Glycine biosynthesis in Musicola paradisiaca Ech703

Class: Amino-acid biosynthesis. Proteins placed by automatic annotation (unreviewed entries).

Sub-pathway: glycine from L-serine
Step 1 of 1: glycine hydroxymethyltransferase (EC 2.1.2.1). Genes: glyA (Dd703_2762, C6CAP1)
  (6R)-5,10-methylene-5,6,7,8-tetrahydrofolate + glycine + H2O = (6S)-5,6,7,8-tetrahydrofolate + L-serine [RHEA:15481]
